MapMan bin: RNA processing > pre-mRNA splicing > U2-type-intron-specific major spliceosome > U2 small nuclear ribonucleoprotein particle (snRNP) > protein factor (U2B)
Species: Asparagus officinalis
Database: MapMan bin assignment (PLAZA 5.0)
Identifier: 16.2.1.2.2
Parent bin: RNA processing > pre-mRNA splicing > U2-type-intron-specific major spliceosome > U2 small nuclear ribonucleoprotein particle (snRNP)

Genes assigned to this bin (1):
- evm.TU.AsparagusV1_02.410.V1.1
